L-methionine biosynthesis via de novo pathway in Trichoderma arundinaceum

Class: Amino-acid biosynthesis. Proteins placed by automatic annotation (unreviewed entries).

Sub-pathway: L-homoserine from L-aspartate
Step 3 of 3: homoserine dehydrogenase (EC 1.1.1.3). Genes: TARUN_5892 (A0A395NKE3)
  L-homoserine + NADP(+) = L-aspartate 4-semialdehyde + NADPH + H(+) [RHEA:15761]

Not placed at a step:
Other members. Genes: TARUN_10183 (A0A395N7H4)
